Organism: Geomicrobium halophilum. Proteins placed by automatic annotation (unreviewed entries).

Sub-pathway: heme O from protoheme
Step 1 of 1: heme o synthase (EC 2.5.1.141). Genes: ctaB (HNR44_001373, A0A841PNR2)
  heme b + (2E,6E)-farnesyl diphosphate + H2O = Fe(II)-heme o + diphosphate [RHEA:28070]

Pathway: heme O biosynthesis (porphyrin-containing compound metabolism) in Geomicrobium halophilum.
